Oxidative phosphorylation in Oxynema aestuarii AP17

Class: Energy metabolism. Proteins placed by automatic annotation (unreviewed entries).

Member: cytochrome-c oxidase (EC 7.1.1.9). Genes: ctaD (HCG48_03385, A0A6H1TWN1)
  4 Fe(II)-[cytochrome c] + O2 + 8 H(+)(in) = 4 Fe(III)-[cytochrome c] + 2 H2O + 4 H(+)(out) [RHEA:11436]
